9601 (GEMsforTrophicLevels): Protein degradation
Organism: Pongo abelii
36 reactions and 20 genes.

1. HMR_5258
   albumin + 608 ATP + 1216 H2O -> 608 ADP + 63 alanine + 27 arginine + 17 asparagine + 36 aspartate + 35 cysteine + 62 glutamate + 20 glutamine + 13 glycine + 619 H+ + 16 histidine + 9 isoleucine + 64 leucine + 60 lysine + 7 methionine + 35 phenylalanine + 608 Pi + 24 proline + 28 serine + 29 threonine + 2 tryptophan + 19 tyrosine + 43 valine  (cytosol)
   Genes: ALB

2. HMR_5259
   albumin [lysosome] + 608 ATP [lysosome] + 1216 H2O [lysosome] -> 608 ADP [lysosome] + 63 alanine [lysosome] + 27 arginine [lysosome] + 17 asparagine [lysosome] + 36 aspartate [lysosome] + 35 cysteine [lysosome] + 62 glutamate [lysosome] + 20 glutamine [lysosome] + 13 glycine [lysosome] + 619 H+ [cytosol] + 16 histidine [lysosome] + 9 isoleucine [lysosome] + 64 leucine [lysosome] + 60 lysine [lysosome] + 7 methionine [lysosome] + 35 phenylalanine [lysosome] + 608 Pi [lysosome] + 24 proline [lysosome] + 28 serine [lysosome] + 29 threonine [lysosome] + 2 tryptophan [lysosome] + 19 tyrosine [lysosome] + 43 valine [lysosome]
   Genes: CTSE or CTSK or CTSS or CTSD or CTSF or CTSW or TPP1 or CTSC or CTSG or LGMN or CTSH or CTSA or ENSPPYG00000011179 or CTSO or CTSB or CTSL or CTSV

3. HMR_5260
   antichymotrypsin + 422 ATP + 844 H2O -> 422 ADP + 34 alanine + 16 arginine + 19 asparagine + 25 aspartate + 3 cysteine + 29 glutamate + 17 glutamine + 16 glycine + 434 H+ + 9 histidine + 20 isoleucine + 59 leucine + 26 lysine + 14 methionine + 25 phenylalanine + 422 Pi + 16 proline + 30 serine + 29 threonine + 3 tryptophan + 9 tyrosine + 24 valine  (cytosol)

4. HMR_5261
   antichymotrypsin + 422 ATP + 844 H2O -> 422 ADP + 34 alanine + 16 arginine + 19 asparagine + 25 aspartate + 3 cysteine + 29 glutamate + 17 glutamine + 16 glycine + 434 H+ + 9 histidine + 20 isoleucine + 59 leucine + 26 lysine + 14 methionine + 25 phenylalanine + 422 Pi + 16 proline + 30 serine + 29 threonine + 3 tryptophan + 9 tyrosine + 24 valine  (lysosome)
   Genes: CTSE or CTSK or CTSS or CTSD or CTSF or CTSW or TPP1 or CTSC or CTSG or LGMN or CTSH or CTSA or ENSPPYG00000011179 or CTSO or CTSB or CTSL or CTSV

5. HMR_5262
   antitrypsin + 417 ATP + 834 H2O -> 417 ADP + 26 alanine + 7 arginine + 19 asparagine + 24 aspartate + 3 cysteine + 32 glutamate + 18 glutamine + 24 glycine + 432 H+ + 13 histidine + 20 isoleucine + 51 leucine + 34 lysine + 10 methionine + 27 phenylalanine + 417 Pi + 19 proline + 25 serine + 30 threonine + 3 tryptophan + 6 tyrosine + 27 valine  (cytosol)

6. HMR_5263
   antitrypsin + 417 ATP + 834 H2O -> 417 ADP + 26 alanine + 7 arginine + 19 asparagine + 24 aspartate + 3 cysteine + 32 glutamate + 18 glutamine + 24 glycine + 432 H+ + 13 histidine + 20 isoleucine + 51 leucine + 34 lysine + 10 methionine + 27 phenylalanine + 417 Pi + 19 proline + 25 serine + 30 threonine + 3 tryptophan + 6 tyrosine + 27 valine  (lysosome)
   Genes: CTSE or CTSK or CTSS or CTSD or CTSF or CTSW or TPP1 or CTSC or CTSG or LGMN or CTSH or CTSA or ENSPPYG00000011179 or CTSO or CTSB or CTSL or CTSV

7. HMR_5264
   apoB100 + 4560 ATP + 9120 H2O -> 4560 ADP + 275 alanine + 150 arginine + 247 asparagine + 233 aspartate + 25 cysteine + 298 glutamate + 230 glutamine + 207 glycine + 4584 H+ + 115 histidine + 285 isoleucine + 533 leucine + 357 lysine + 79 methionine + 224 phenylalanine + 4560 Pi + 171 proline + 392 serine + 300 threonine + 37 tryptophan + 151 tyrosine + 252 valine  (cytosol)

8. HMR_5265
   apoB100 + 4560 ATP + 9120 H2O -> 4560 ADP + 275 alanine + 150 arginine + 247 asparagine + 233 aspartate + 25 cysteine + 298 glutamate + 230 glutamine + 207 glycine + 4584 H+ + 115 histidine + 285 isoleucine + 533 leucine + 357 lysine + 79 methionine + 224 phenylalanine + 4560 Pi + 171 proline + 392 serine + 300 threonine + 37 tryptophan + 151 tyrosine + 252 valine  (lysosome)
   Genes: CTSE or CTSK or CTSS or CTSD or CTSF or CTSW or TPP1 or CTSC or CTSG or LGMN or CTSH or CTSA or ENSPPYG00000011179 or CTSO or CTSB or CTSL or CTSV

9. HMR_5266
   apo-[ACP] + 123 ATP + 246 H2O -> 123 ADP + 11 alanine + 9 arginine + asparagine + 8 aspartate + 2 cysteine + 5 glutamate + 7 glutamine + 6 glycine + 123 H+ + histidine + 4 isoleucine + 20 leucine + 4 lysine + 5 methionine + 3 phenylalanine + 123 Pi + 9 proline + 8 serine + 6 threonine + 4 tyrosine + 11 valine  (cytosol)

10. HMR_5267
   86 ATP + 172 H2O + mitoApo-[ACP] -> 86 ADP + 3 alanine + arginine + asparagine + 13 aspartate + cysteine + 9 glutamate + 3 glutamine + 3 glycine + 100 H+ + histidine + 8 isoleucine + 10 leucine + 7 lysine + 5 methionine + 3 phenylalanine + 86 Pi + 5 proline + 3 serine + threonine + 4 tyrosine + 6 valine  (mitochondria)

11. HMR_5268
   apoC1 + 82 ATP + 164 H2O -> 82 ADP + 5 alanine + 4 arginine + asparagine + 4 aspartate + 8 glutamate + 3 glutamine + 3 glycine + 81 H+ + 4 isoleucine + 12 leucine + 9 lysine + 2 methionine + 4 phenylalanine + 82 Pi + 4 proline + 9 serine + 3 threonine + tryptophan + 7 valine  (cytosol)

12. HMR_5269
   apoC2 + 100 ATP + 200 H2O -> 100 ADP + 7 alanine + 2 arginine + asparagine + 4 aspartate + 8 glutamate + 8 glutamine + 5 glycine + 104 H+ + isoleucine + 15 leucine + 6 lysine + 3 methionine + 4 phenylalanine + 100 Pi + 5 proline + 9 serine + 10 threonine + tryptophan + 5 tyrosine + 7 valine  (cytosol)

13. HMR_5270
   apoC3 + 98 ATP + 196 H2O -> 98 ADP + 15 alanine + 4 arginine + 7 aspartate + 5 glutamate + 6 glutamine + 3 glycine + 100 H+ + histidine + 11 leucine + 6 lysine + 3 methionine + 4 phenylalanine + 98 Pi + 3 proline + 12 serine + 5 threonine + 3 tryptophan + 2 tyrosine + 9 valine  (cytosol)

14. HMR_5271
   2673 ATP + fibrinogen + 5346 H2O -> 2673 ADP + 134 alanine + 134 arginine + 138 asparagine + 176 aspartate + 48 cysteine + 186 glutamate + 110 glutamine + 262 glycine + 2747 H+ + 62 histidine + 104 isoleucine + 166 leucine + 154 lysine + 48 methionine + 98 phenylalanine + 2673 Pi + 114 proline + 278 serine + 182 threonine + 60 tryptophan + 98 tyrosine + 122 valine  (cytosol)

15. HMR_5272
   2673 ATP + fibrinogen + 5346 H2O -> 2673 ADP + 134 alanine + 134 arginine + 138 asparagine + 176 aspartate + 48 cysteine + 186 glutamate + 110 glutamine + 262 glycine + 2747 H+ + 62 histidine + 104 isoleucine + 166 leucine + 154 lysine + 48 methionine + 98 phenylalanine + 2673 Pi + 114 proline + 278 serine + 182 threonine + 60 tryptophan + 98 tyrosine + 122 valine  (lysosome)
   Genes: CTSE or CTSK or CTSS or CTSD or CTSF or CTSW or TPP1 or CTSC or CTSG or LGMN or CTSH or CTSA or ENSPPYG00000011179 or CTSO or CTSB or CTSL or CTSV

16. HMR_5273
   405 ATP + 810 H2O + haptoglobin -> 405 ADP + 30 alanine + 9 arginine + 21 asparagine + 25 aspartate + 12 cysteine + 25 glutamate + 17 glutamine + 31 glycine + 411 H+ + 13 histidine + 18 isoleucine + 31 leucine + 35 lysine + 5 methionine + 8 phenylalanine + 405 Pi + 21 proline + 18 serine + 22 threonine + 8 tryptophan + 21 tyrosine + 36 valine  (cytosol)

17. HMR_5274
   405 ATP + 810 H2O + haptoglobin -> 405 ADP + 30 alanine + 9 arginine + 21 asparagine + 25 aspartate + 12 cysteine + 25 glutamate + 17 glutamine + 31 glycine + 411 H+ + 13 histidine + 18 isoleucine + 31 leucine + 35 lysine + 5 methionine + 8 phenylalanine + 405 Pi + 21 proline + 18 serine + 22 threonine + 8 tryptophan + 21 tyrosine + 36 valine  (lysosome)
   Genes: CTSE or CTSK or CTSS or CTSD or CTSF or CTSW or TPP1 or CTSC or CTSG or LGMN or CTSH or CTSA or ENSPPYG00000011179 or CTSO or CTSB or CTSL or CTSV

18. HMR_5275
   809 ATP + 1618 H2O + plasminogen -> 809 ADP + 37 alanine + 42 arginine + 40 asparagine + 36 aspartate + 48 cysteine + 56 glutamate + 31 glutamine + 62 glycine + 810 H+ + 24 histidine + 22 isoleucine + 48 leucine + 49 lysine + 11 methionine + 21 phenylalanine + 809 Pi + 69 proline + 56 serine + 61 threonine + 19 tryptophan + 30 tyrosine + 48 valine  (cytosol)

19. HMR_5276
   809 ATP + 1618 H2O + plasminogen -> 809 ADP + 37 alanine + 42 arginine + 40 asparagine + 36 aspartate + 48 cysteine + 56 glutamate + 31 glutamine + 62 glycine + 810 H+ + 24 histidine + 22 isoleucine + 48 leucine + 49 lysine + 11 methionine + 21 phenylalanine + 809 Pi + 69 proline + 56 serine + 61 threonine + 19 tryptophan + 30 tyrosine + 48 valine  (lysosome)
   Genes: CTSE or CTSK or CTSS or CTSD or CTSF or CTSW or TPP1 or CTSC or CTSG or LGMN or CTSH or CTSA or ENSPPYG00000011179 or CTSO or CTSB or CTSL or CTSV

20. HMR_5277
   621 ATP + 1242 H2O + prothrombin -> 621 ADP + 42 alanine + 44 arginine + 25 asparagine + 35 aspartate + 26 cysteine + 51 glutamate + 26 glutamine + 49 glycine + 634 H+ + 13 histidine + 22 isoleucine + 51 leucine + 29 lysine + 9 methionine + 21 phenylalanine + 621 Pi + 33 proline + 38 serine + 36 threonine + 14 tryptophan + 21 tyrosine + 37 valine  (cytosol)

21. HMR_5278
   621 ATP + 1242 H2O + prothrombin -> 621 ADP + 42 alanine + 44 arginine + 25 asparagine + 35 aspartate + 26 cysteine + 51 glutamate + 26 glutamine + 49 glycine + 634 H+ + 13 histidine + 22 isoleucine + 51 leucine + 29 lysine + 9 methionine + 21 phenylalanine + 621 Pi + 33 proline + 38 serine + 36 threonine + 14 tryptophan + 21 tyrosine + 37 valine  (lysosome)
   Genes: CTSE or CTSK or CTSS or CTSD or CTSF or CTSW or TPP1 or CTSC or CTSG or LGMN or CTSH or CTSA or ENSPPYG00000011179 or CTSO or CTSB or CTSL or CTSV

22. HMR_5279
   [apotransferin] + 697 ATP + 1394 H2O -> 697 ADP + 61 alanine + 27 arginine + 34 asparagine + 45 aspartate + 40 cysteine + 42 glutamate + 17 glutamine + 52 glycine + 699 H+ + 19 histidine + 15 isoleucine + 65 leucine + 58 lysine + 10 methionine + 28 phenylalanine + 697 Pi + 32 proline + 41 serine + 30 threonine + 8 tryptophan + 26 tyrosine + 48 valine  (cytosol)

23. HMR_5280
   [apotransferin] + 697 ATP + 1394 H2O -> 697 ADP + 61 alanine + 27 arginine + 34 asparagine + 45 aspartate + 40 cysteine + 42 glutamate + 17 glutamine + 52 glycine + 699 H+ + 19 histidine + 15 isoleucine + 65 leucine + 58 lysine + 10 methionine + 28 phenylalanine + 697 Pi + 32 proline + 41 serine + 30 threonine + 8 tryptophan + 26 tyrosine + 48 valine  (lysosome)
   Genes: CTSE or CTSK or CTSS or CTSD or CTSF or CTSW or TPP1 or CTSC or CTSG or LGMN or CTSH or CTSA or ENSPPYG00000011179 or CTSO or CTSB or CTSL or CTSV

24. HMR_5281
   apoE + 316 ATP + 632 H2O -> 316 ADP + 39 alanine + 34 arginine + asparagine + 11 aspartate + 2 cysteine + 40 glutamate + 32 glutamine + 18 glycine + 320 H+ + 2 histidine + 2 isoleucine + 41 leucine + 13 lysine + 8 methionine + 4 phenylalanine + 316 Pi + 8 proline + 14 serine + 12 threonine + 8 tryptophan + 4 tyrosine + 24 valine  (cytosol)

25. HMR_5282
   apoE + 316 ATP + 632 H2O -> 316 ADP + 39 alanine + 34 arginine + asparagine + 11 aspartate + 2 cysteine + 40 glutamate + 32 glutamine + 18 glycine + 320 H+ + 2 histidine + 2 isoleucine + 41 leucine + 13 lysine + 8 methionine + 4 phenylalanine + 316 Pi + 8 proline + 14 serine + 12 threonine + 8 tryptophan + 4 tyrosine + 24 valine  (lysosome)
   Genes: CTSE or CTSK or CTSS or CTSD or CTSF or CTSW or TPP1 or CTSC or CTSG or LGMN or CTSH or CTSA or ENSPPYG00000011179 or CTSO or CTSB or CTSL or CTSV

26. HMR_5283
   apoA1 + 266 ATP + 532 H2O -> 266 ADP + 23 alanine + 17 arginine + 5 asparagine + 16 aspartate + 30 glutamate + 19 glutamine + 11 glycine + 273 H+ + 6 histidine + 41 leucine + 22 lysine + 4 methionine + 8 phenylalanine + 266 Pi + 10 proline + 16 serine + 12 threonine + 5 tryptophan + 7 tyrosine + 15 valine  (cytosol)

27. HMR_5284
   apoA1 + 266 ATP + 532 H2O -> 266 ADP + 23 alanine + 17 arginine + 5 asparagine + 16 aspartate + 30 glutamate + 19 glutamine + 11 glycine + 273 H+ + 6 histidine + 41 leucine + 22 lysine + 4 methionine + 8 phenylalanine + 266 Pi + 10 proline + 16 serine + 12 threonine + 5 tryptophan + 7 tyrosine + 15 valine  (lysosome)
   Genes: CTSE or CTSK or CTSS or CTSD or CTSF or CTSW or TPP1 or CTSC or CTSG or LGMN or CTSH or CTSA or ENSPPYG00000011179 or CTSO or CTSB or CTSL or CTSV

28. HMR_5285
   284 ATP + 568 H2O + STAR -> 284 ADP + 21 alanine + 20 arginine + 11 asparagine + 10 aspartate + 5 cysteine + 22 glutamate + 17 glutamine + 21 glycine + 277 H+ + 6 histidine + 10 isoleucine + 31 leucine + 19 lysine + 12 methionine + 6 phenylalanine + 284 Pi + 12 proline + 20 serine + 12 threonine + 5 tryptophan + 4 tyrosine + 21 valine  (lysosome)
   Genes: CTSE or CTSK or CTSS or CTSD or CTSF or CTSW or TPP1 or CTSC or CTSG or LGMN or CTSH or CTSA or ENSPPYG00000011179 or CTSO or CTSB or CTSL or CTSV

29. HMR_5286
   192 ATP + GM2A + 384 H2O -> 192 ADP + 10 alanine + 4 arginine + 3 asparagine + 9 aspartate + 8 cysteine + 11 glutamate + 4 glutamine + 13 glycine + 197 H+ + 3 histidine + 12 isoleucine + 28 leucine + 11 lysine + 4 methionine + 5 phenylalanine + 192 Pi + 19 proline + 20 serine + 10 threonine + 3 tryptophan + 4 tyrosine + 12 valine  (lysosome)
   Genes: CTSE or CTSK or CTSS or CTSD or CTSF or CTSW or TPP1 or CTSC or CTSG or LGMN or CTSH or CTSA or ENSPPYG00000011179 or CTSO or CTSB or CTSL or CTSV

30. HMR_5287
   apocytochrome-C + 324 ATP + 648 H2O -> 324 ADP + 38 alanine + 23 arginine + 5 asparagine + 14 aspartate + 6 cysteine + 15 glutamate + 7 glutamine + 28 glycine + 316 H+ + 10 histidine + 6 isoleucine + 37 leucine + 14 lysine + 14 methionine + 10 phenylalanine + 324 Pi + 26 proline + 25 serine + 10 threonine + 3 tryptophan + 14 tyrosine + 20 valine  (lysosome)
   Genes: CTSE or CTSK or CTSS or CTSD or CTSF or CTSW or TPP1 or CTSC or CTSG or LGMN or CTSH or CTSA or ENSPPYG00000011179 or CTSO or CTSB or CTSL or CTSV

31. HMR_5288, EC 4.2.1.134
   349 ATP + glycogenin + 698 H2O -> 349 ADP + 22 alanine + 12 arginine + 12 asparagine + 26 aspartate + 6 cysteine + 15 glutamate + 14 glutamine + 18 glycine + 360 H+ + 9 histidine + 12 isoleucine + 39 leucine + 18 lysine + 8 methionine + 20 phenylalanine + 349 Pi + 15 proline + 31 serine + 25 threonine + 7 tryptophan + 13 tyrosine + 28 valine  (cytosol)
   Genes: HACD1 or ENSPPYG00000013472
   Evidence: PMID 10395894, 10721716, 15489334, 8602861, 8661012

32. HMR_5289
   467 ATP + 934 H2O + PPARA -> 467 ADP + 31 alanine + 19 arginine + 19 asparagine + 27 aspartate + 19 cysteine + 34 glutamate + 16 glutamine + 28 glycine + 476 H+ + 13 histidine + 29 isoleucine + 47 leucine + 33 lysine + 15 methionine + 22 phenylalanine + 467 Pi + 20 proline + 37 serine + 18 threonine + 14 tyrosine + 27 valine  (lysosome)
   Genes: CTSE or CTSK or CTSS or CTSD or CTSF or CTSW or TPP1 or CTSC or CTSG or LGMN or CTSH or CTSA or ENSPPYG00000011179 or CTSO or CTSB or CTSL or CTSV

33. HMR_5290
   apoB48 + 4562 ATP + 9124 H2O -> 4562 ADP + 276 alanine + 150 arginine + 245 asparagine + 234 aspartate + 24 cysteine + 297 glutamate + 231 glutamine + 207 glycine + 4587 H+ + 114 histidine + 287 isoleucine + 536 leucine + 356 lysine + 79 methionine + 224 phenylalanine + 4562 Pi + 171 proline + 393 serine + 299 threonine + 37 tryptophan + 153 tyrosine + 250 valine  (lysosome)
   Genes: CTSE or CTSK or CTSS or CTSD or CTSF or CTSW or TPP1 or CTSC or CTSG or LGMN or CTSH or CTSA or ENSPPYG00000011179 or CTSO or CTSB or CTSL or CTSV

34. HMR_5291
   474 ATP + 948 H2O + LPL -> 474 ADP + 34 alanine + 22 arginine + 20 asparagine + 22 aspartate + 10 cysteine + 31 glutamate + 13 glutamine + 32 glycine + 470 H+ + 16 histidine + 25 isoleucine + 38 leucine + 35 lysine + 7 methionine + 21 phenylalanine + 474 Pi + 20 proline + 43 serine + 25 threonine + 9 tryptophan + 17 tyrosine + 35 valine  (lysosome)

35. HMR_9817
   104 ATP + 208 H2O + thioredoxin -> 104 ADP + 8 alanine + 3 asparagine + 7 aspartate + 5 cysteine + 10 glutamate + 5 glutamine + 5 glycine + 109 H+ + histidine + 4 isoleucine + 6 leucine + 12 lysine + 3 methionine + 9 phenylalanine + 104 Pi + 3 proline + 7 serine + 4 threonine + tryptophan + tyrosine + 11 valine  (cytosol)

36. HMR_9818
   165 ATP + 330 H2O + mitothioredoxin -> 165 ADP + 11 alanine + 9 arginine + 4 asparagine + 12 aspartate + 3 cysteine + 6 glutamate + 10 glutamine + 10 glycine + 163 H+ + 3 histidine + 9 isoleucine + 15 leucine + 11 lysine + 4 methionine + 6 phenylalanine + 165 Pi + 12 proline + 8 serine + 12 threonine + 2 tryptophan + 2 tyrosine + 17 valine  (cytosol)

Genes: ALB, CTSE, CTSK, CTSS, CTSD, CTSF, CTSW, TPP1, CTSC, CTSG, LGMN, CTSH, CTSA, ENSPPYG00000011179, CTSO, CTSB, CTSL, CTSV, HACD1, ENSPPYG00000013472